Alanine, aspartate and glutamate metabolism - Filimonas lacunae
KEGG pathway fln00250
Organism: Filimonas lacunae (Prokaryotes > Bacteria > Bacteroidota > Filimonas)
Derived from the reference map by orthology, which does not show that the pathway is active here.
Class: Metabolism > Amino acid metabolism

Reactions:
- Succinate semialdehyde => Succinate. Succinate semialdehyde + NAD+ + H2O <=> Succinate + NADH + H+ (R00713, EC 1.2.1.16). Catalysed by succinate-semialdehyde dehydrogenase / glutarate-semialdehyde dehydrogenase: FLA_6075.
- Succinate semialdehyde => Succinate. Succinate semialdehyde + NADP+ + H2O <=> Succinate + NADPH + H+ (R00714, EC 1.2.1.16, 1.2.1.79). Catalysed by succinate-semialdehyde dehydrogenase / glutarate-semialdehyde dehydrogenase: FLA_6075.
- L-Glutamate <=> Ammonia + 2-Oxoglutarate. L-Glutamate + NAD+ + H2O <=> 2-Oxoglutarate + Ammonia + NADH + H+ (R00243, EC 1.4.1.3). Catalysed by glutamate dehydrogenase (NAD(P)+): FLA_1439, FLA_0657.
- L-Glutamate <=> Ammonia + 2-Oxoglutarate. L-Glutamate + NADP+ + H2O <=> 2-Oxoglutarate + Ammonia + NADPH + H+ (R00248, EC 1.4.1.13, 1.4.1.3). Catalysed by glutamate dehydrogenase (NAD(P)+): FLA_1439, FLA_0657; glutamate synthase (NADPH) large chain: FLA_0620; glutamate synthase (NADPH) small chain: FLA_0619.
- L-Glutamine + 2-Oxoglutarate => L-Glutamate. 2 L-Glutamate + NADP+ <=> L-Glutamine + 2-Oxoglutarate + NADPH + H+ (R00114, EC 1.4.1.13). Catalysed by glutamate synthase (NADPH) large chain: FLA_0620; glutamate synthase (NADPH) small chain: FLA_0619.
- L-Glutamate => L-Glutamine. ATP + L-Glutamate + Ammonia <=> ADP + Orthophosphate + L-Glutamine (R00253, EC 6.3.1.2). Catalysed by glutamine synthetase: FLA_4658.
- L-Glutamine => Ammonia + L-Glutamate. L-Glutamine + H2O <=> L-Glutamate + Ammonia (R00256, EC 6.3.5.5). Catalysed by carbamoyl-phosphate synthase large subunit: FLA_6162, FLA_5984; carbamoyl-phosphate synthase small subunit: FLA_1258.
- L-Glutamine => Carbamoyl phosphate. 2 ATP + L-Glutamine + HCO3- + H2O <=> 2 ADP + Orthophosphate + L-Glutamate + Carbamoyl phosphate (R00575, EC 6.3.5.5). Catalysed by carbamoyl-phosphate synthase large subunit: FLA_6162, FLA_5984; carbamoyl-phosphate synthase small subunit: FLA_1258.
- 2-Oxoglutaramate => 2-Oxoglutarate. 2-Oxoglutaramate + H2O <=> 2-Oxoglutarate + Ammonia (R00269, EC 3.5.1.3). Catalysed by omega-amidase: FLA_5701.
- L-Glutamine => D-Glucosamine 6-phosphate. L-Glutamine + D-Fructose 6-phosphate <=> L-Glutamate + D-Glucosamine 6-phosphate (R00768, EC 2.6.1.16). Catalysed by glutamine---fructose-6-phosphate transaminase (isomerizing): FLA_4299.
- L-Glutamine => 5-Phosphoribosylamine. 5-Phosphoribosylamine + Diphosphate + L-Glutamate <=> L-Glutamine + 5-Phospho-alpha-D-ribose 1-diphosphate + H2O (R01072, EC 2.4.2.14). Catalysed by amidophosphoribosyltransferase: FLA_5420.
- (S)-1-Pyrroline-5-carboxylate <=> L-Glutamate. (S)-1-Pyrroline-5-carboxylate + NAD+ + 2 H2O <=> L-Glutamate + NADH + H+ (R00707, EC 1.2.1.88). Catalysed by 1-pyrroline-5-carboxylate dehydrogenase: FLA_0817, FLA_2365.
- (S)-1-Pyrroline-5-carboxylate <=> L-Glutamate. (S)-1-Pyrroline-5-carboxylate + NADP+ + 2 H2O <=> L-Glutamate + NADPH + H+ (R00708, EC 1.2.1.88). Catalysed by 1-pyrroline-5-carboxylate dehydrogenase: FLA_0817, FLA_2365.
- Pyruvate => L-Alanine. L-Alanine + NAD+ + H2O <=> Pyruvate + Ammonia + NADH + H+ (R00396, EC 1.4.1.1). Catalysed by alanine dehydrogenase: FLA_6209.
- 2-Oxosuccinamate => Oxaloacetate. 2-Oxosuccinamate + H2O <=> Oxaloacetate + Ammonia (R00348, EC 3.5.1.3). Catalysed by omega-amidase: FLA_5701.
- L-Aspartate <=> Oxaloacetate. L-Aspartate + 2-Oxoglutarate <=> Oxaloacetate + L-Glutamate (R00355, EC 2.6.1.1). Catalysed by aspartate aminotransferase: FLA_4771, FLA_5417, FLA_3674.
- L-Aspartate => Oxaloacetate. L-Aspartate + H2O + Oxygen <=> Oxaloacetate + Ammonia + Hydrogen peroxide (R00357, EC 1.4.3.16). Catalysed by L-aspartate oxidase: FLA_5257.
- L-Asparagine => L-Aspartate. L-Asparagine + H2O <=> L-Aspartate + Ammonia (R00485, EC 3.5.1.1). Catalysed by L-asparaginase / beta-aspartyl-peptidase: FLA_4533, FLA_4607.
- L-Aspartate <=> L-Asparagine. ATP + L-Aspartate + L-Glutamine + H2O <=> AMP + Diphosphate + L-Asparagine + L-Glutamate (R00578, EC 6.3.5.4). Catalysed by asparagine synthase (glutamine-hydrolysing): FLA_4717.
- L-Aspartate => N6-(1,2-Dicarboxyethyl)-AMP. GTP + IMP + L-Aspartate <=> GDP + Orthophosphate + N6-(1,2-Dicarboxyethyl)-AMP (R01135, EC 6.3.4.4). Catalysed by adenylosuccinate synthase: FLA_5212, FLA_3507.
- N6-(1,2-Dicarboxyethyl)-AMP => Fumarate. N6-(1,2-Dicarboxyethyl)-AMP <=> Fumarate + AMP (R01083, EC 4.3.2.2). Catalysed by adenylosuccinate lyase: FLA_3220.
- L-Aspartate => N-Carbamoyl-L-aspartate. Carbamoyl phosphate + L-Aspartate <=> Orthophosphate + N-Carbamoyl-L-aspartate (R01397, EC 2.1.3.2). Catalysed by aspartate carbamoyltransferase catalytic subunit: FLA_4138.
- L-Aspartate => N-(L-Arginino)succinate. ATP + L-Citrulline + L-Aspartate <=> AMP + Diphosphate + N-(L-Arginino)succinate (R01954, EC 6.3.4.5). Catalysed by argininosuccinate synthase: FLA_5680.
- N-(L-Arginino)succinate => Fumarate. N-(L-Arginino)succinate <=> Fumarate + L-Arginine (R01086, EC 4.3.2.1). Catalysed by argininosuccinate lyase: FLA_5674.
